Pathway: beta-Lactam resistance - Woronichinia naegeliana
KEGG pathway wna01501
Organism: Woronichinia naegeliana (Prokaryotes > Bacteria > Cyanobacteriota > Woronichinia)
Projected from a reference pathway through KEGG orthologs, so not all of it need apply to this organism.
Only part of this genome's gene assignments is listed here.
Class: Human Diseases > Drug resistance: antimicrobial

Interactions and regulation (reference wiring, genes placed by orthology):
* KA717_30540 [penP] inhibits beta-Lactam antibiotics.
* beta-Lactam antibiotics inhibits KA717_35665 [mrcA], KA717_26005 [ftsI] and the complex of KA717_18085 [acrB]/KA717_26300 [acrB] + KA717_25600 [acrA].
* beta-Lactam antibiotics indirectly activates KA717_15630 [ampG].

Genes:
* KA717_25600: efflux RND transporter periplasmic adaptor subunit [K03585]
* KA717_26005: penicillin-binding protein 2 [K03587; EC 3.4.16.4]
* KA717_35665: penicillin-binding protein 1A [K05366; EC 2.4.99.28, 3.4.16.4]
* KA717_15630: AmpG family muropeptide MFS transporter [K08218]
* KA717_30540: class A beta-lactamase-related serine hydrolase [K17836; EC 3.5.2.6]
* KA717_18085: efflux RND transporter permease subunit [K18138]
* KA717_26300: efflux RND transporter permease subunit [K18138]
